Organism: Aquilegia oxysepala
Source: MapMan bin assignment (PLAZA 5.0)

Putrescine biosynthesis (8):
Aqoxy2G01110, Aqoxy2G02302, Aqoxy2G02303, Aqoxy3G00609, Aqoxy5G01089, Aqoxy5G01091, Aqoxy5G01475, Aqoxy6G01920

Spermidine biosynthesis (9):
Aqoxy7G03269, Aqoxy7G00117, Aqoxy3G03026, Aqoxy3G00968, Aqoxy2G03193, Aqoxy2G03371, Aqoxy3G00617, Aqoxy5G00562, Aqoxy7G04113

Cadaverine biosynthesis (1):
Aqoxy2G04068

Conjugation (2):
Aqoxy1G01189 Aqoxy2G00757

Degradation (14):
Aqoxy1G00266, Aqoxy2G02801, Aqoxy2G02998, Aqoxy2G03374, Aqoxy2G03375, Aqoxy3G01019, Aqoxy3G01020, Aqoxy3G04191, Aqoxy4G00060, Aqoxy5G00294, Aqoxy7G00670, Aqoxy7G00671, Aqoxy7G00672, Aqoxy7G01214

MapMan bin: Polyamine metabolism
Identifier: 8
Child terms with annotated genes: Polyamine metabolism > putrescine biosynthesis (8); Polyamine metabolism > spermidine biosynthesis (9); Polyamine metabolism > cadaverine biosynthesis (1); Polyamine metabolism > polyamine conjugation (2); Polyamine metabolism > polyamine degradation (14)
